Protein sumoylation in Chlamydomonas eustigma

Class: Protein modification. Proteins placed by automatic annotation (unreviewed entries).

Other members. Genes: CEUSTIGMA_g1480.t1 (A0A250WTZ8), CEUSTIGMA_g5367.t1 (A0A250X4D0), CEUSTIGMA_g9486.t1 (A0A250XG52)
